Valine, leucine and isoleucine degradation in Legionella shakespearei DSM 23087
Subsystem of EMBL GEMs Legionella shakespearei DSM 23087, a genome-scale metabolic model of Legionella shakespearei DSM 23087. It holds 5 reactions and 3 genes.
The model file names no subsystems; reactions are grouped by the subsystem or pathway that their identifiers have in BiGG, VMH, KEGG or MetaCyc, so a group may be only a fragment of its pathway.

- H2O + 2-Methylprop-2-enoyl-CoA -> (S)-3-Hydroxyisobutyryl-CoA in the cytosol. 3-hydroxyacyl-CoA dehydratase (3-hydroxyisobutyryl-CoA) (mitochondria) (EC 4.2.1.17), no gene assigned.
- H2O + Trans-2-Methylbut-2-enoyl-CoA <-> (S)-3-Hydroxy-2-methylbutyryl-CoA in the cytosol. 2 Methylprop 2 enoyl CoA  2 Methylbut 2 enoyl CoA (EC 4.2.1.17), no gene assigned.
- NAD+ + (S)-3-Hydroxy-2-methylbutyryl-CoA <-> H+ + NADH + 2-Methyl-3-acetoacetyl-CoA in the cytosol. 3 hydroxyacyl CoA dehydrogenase  2 Methylacetoacetyl CoA (EC 1.1.1.35), encoded by WP_026253905.1.
- CoA + 2-Methyl-3-acetoacetyl-CoA -> Acetyl-CoA + Propanoyl-CoA in the cytosol. 2-Methylacetyl-CoA thiolase (EC 2.3.1.9), encoded by WP_018576884.1 or WP_018578200.1.
- (S)-3-Methyl-2-oxopentanoate + CoA + NAD+ -> CO2 + NADH + 2-Methylbutanoyl-CoA in the cytosol. 2-oxoisovalerate dehydrogenase (acylating; 3-methyl-2-oxopentanoate) (EC 1.2.1.25), no gene assigned.

Genes: WP_026253905.1, WP_018576884.1, WP_018578200.1